Terpenoid backbone biosynthesis in Natronomonas moolapensis 8.8.11
Subsystem of KBase model GCF_000591055.1, a genome-scale metabolic model of Natronomonas moolapensis 8.8.11. It holds 10 reactions and 6 genes.
The model file names no subsystems; reactions are grouped by the subsystem or pathway that their identifiers have in BiGG, VMH, KEGG or MetaCyc, so a group may be only a fragment of its pathway.

1. (R)-Mevalonate:NADP+ oxidoreductase (CoA acylating), EC 1.1.1.34
   2 NADPH + 2 H+ + HMG-CoA → 2 NADP + CoA + Mevalonic acid  (cytosol)
   KEGG R02082

2. ATP:(R)-mevalonate 5-phosphotransferase, EC 2.7.1.36
   ATP + Mevalonic acid ⇌ ADP + H+ + 5-phosphomevalonate  (cytosol)
   Genes: mvk
   KEGG R02245

3. ATP:(R)-5-phosphomevalonate phosphotransferase, EC 2.7.4.2
   ATP + H+ + 5-phosphomevalonate → ADP + 5-diphosphomevalonate  (cytosol)
   KEGG R03245

4. ATP:(R)-5-diphosphomevalonate carboxy-lyase (adding ATP; isopentenyl-diphosphate-forming), EC 4.1.1.33
   ATP + 5-diphosphomevalonate → ADP + Phosphate + CO2 + Isopentenyldiphosphate  (cytosol)
   Genes: mvaD
   KEGG R01121

5. trans,trans-Farnesyl-diphosphate:isopentenyl-diphosphate farnesyltranstransferase, EC 2.5.1.29
   Isopentenyldiphosphate + Farnesyldiphosphate → PPi + H+ + Geranylgeranyl diphosphate  (cytosol)
   Genes: idsA3 and NMLP_RS12210
   KEGG R02061

6. Isopentenyl-diphosphate delta3-delta2-isomerase, EC 5.3.3.2
   Isopentenyldiphosphate ⇌ DMAPP  (cytosol)
   Genes: NMLP_RS02305
   KEGG R01123

7. Dimethylallyl-diphosphate:isopentenyl-diphosphate, EC 2.5.1.1
   Isopentenyldiphosphate + DMAPP → PPi + H+ + Geranyldiphosphate  (cytosol)
   Genes: NMLP_RS12210 and idsA3
   KEGG R01658

8. Geranyl-diphosphate:isopentenyl-diphosphate geranyltrans-transferase, EC 2.5.1.10
   Isopentenyldiphosphate + Geranyldiphosphate → PPi + H+ + Farnesyldiphosphate  (cytosol)
   Genes: idsA3 and NMLP_RS12210
   KEGG R02003

9. Undecaprenyl diphosphate synthase, EC 2.5.1.31
   8 Isopentenyldiphosphate + Farnesyldiphosphate ⇌ 8 PPi + 8 H+ + Bactoprenyl diphosphate  (cytosol)
   Genes: NMLP_RS06415

10. (2E,6E)-farnesyl-diphosphate:isopentenyl-diphosphate farnesyltranstransferase (adding 3 isopentenyl units), EC 2.5.1.83
   3 Isopentenyldiphosphate + Farnesyldiphosphate → 3 PPi + 3 H+ + all-trans-Hexaprenyl diphosphate  (cytosol)
   KEGG R09245

Genes: idsA3, NMLP_RS12210, NMLP_RS02305, mvaD, mvk, NMLP_RS06415